A KEGG organism pathway
Organism: Mycolicibacterium goodii (Prokaryotes > Bacteria > Actinomycetota > Mycolicibacterium)
Genes are placed on KEGG's reference pathway by orthology. The organism may not use every step.

Reactions
Propanoyl-CoA <=> Propenoyl-CoA. Propanoyl-CoA + Oxygen <=> Propenoyl-CoA + Hydrogen peroxide (R12356, EC 1.3.3.6). Catalysed by acyl-CoA oxidase: AFA91_18075.
Propenoyl-CoA <=> 3-Hydroxypropionyl-CoA. 3-Hydroxypropionyl-CoA <=> Propenoyl-CoA + H2O (R03045, EC 4.2.1.17). Catalysed by enoyl-CoA hydratase: AFA91_14245, AFA91_16970, AFA91_24165, AFA91_27895; 3-hydroxyacyl-CoA dehydrogenase / enoyl-CoA hydratase / 3-hydroxybutyryl-CoA epimerase: AFA91_12085.
3-Oxopropanoate => Acetyl-CoA. 3-Oxopropanoate + CoA + NAD+ <=> Acetyl-CoA + CO2 + NADH + H+ (R00705, EC 1.2.1.18, 1.2.1.27). Catalysed by malonate-semialdehyde dehydrogenase (acetylating) / methylmalonate-semialdehyde dehydrogenase: AFA91_27250, AFA91_31405.
3-Oxopropanoate => Acetyl-CoA. 3-Oxopropanoate + CoA + NADP+ <=> Acetyl-CoA + CO2 + NADPH + H+ (R00706, EC 1.2.1.18). Catalysed by malonate-semialdehyde dehydrogenase (acetylating) / methylmalonate-semialdehyde dehydrogenase: AFA91_27250, AFA91_31405.
beta-Alanine <=> 3-Oxopropanoate. beta-Alanine + 2-Oxoglutarate <=> 3-Oxopropanoate + L-Glutamate (R00908, EC 2.6.1.19, 2.6.1.55). Catalysed by 4-aminobutyrate aminotransferase: AFA91_03000, AFA91_27115; 4-aminobutyrate aminotransferase / (S)-3-amino-2-methylpropionate transaminase / 5-aminovalerate transaminase: AFA91_02700, AFA91_05490, AFA91_25065; taurine---2-oxoglutarate transaminase: AFA91_27245.
beta-Alanine => Pantothenate. ATP + (R)-Pantoate + beta-Alanine <=> AMP + Diphosphate + Pantothenate (R02473, EC 6.3.2.1). Catalysed by pantoate--beta-alanine ligase: AFA91_10290.
L-Aspartate => beta-Alanine. L-Aspartate <=> beta-Alanine + CO2 (R00489, EC 4.1.1.11, 4.1.1.15). Catalysed by aspartate 1-decarboxylase: AFA91_06990, AFA91_10295; glutamate decarboxylase: AFA91_31055.
3-Ureidopropionate <=> beta-Alanine. 3-Ureidopropionate + H2O <=> beta-Alanine + CO2 + Ammonia (R00905, EC 3.5.1.6). Catalysed by beta-ureidopropionase / N-carbamoyl-L-amino-acid hydrolase: AFA91_01260, AFA91_15225, AFA91_32830.
3-Aminopropanal => beta-Alanine. 3-Aminopropanal + NAD+ + H2O <=> beta-Alanine + NADH + H+ (R00904, EC 1.2.1.3). Catalysed by aldehyde dehydrogenase (NAD+): AFA91_03750, AFA91_08340, AFA91_08375, AFA91_08460, AFA91_09440, AFA91_09815, AFA91_11425, AFA91_16610, AFA91_19475, AFA91_19560, AFA91_19845, AFA91_22835.
4-Aminobutyraldehyde => 4-Aminobutanoate. 4-Aminobutyraldehyde + NAD+ + H2O <=> 4-Aminobutanoate + NADH + H+ (R02549, EC 1.2.1.19, 1.2.1.3). Catalysed by aldehyde dehydrogenase (NAD+): AFA91_03750, AFA91_08340, AFA91_08375, AFA91_08460, AFA91_09440, AFA91_09815, AFA91_11425, AFA91_16610, AFA91_19475, AFA91_19560, AFA91_19845, AFA91_22835; aminobutyraldehyde dehydrogenase: AFA91_19735.
1,3-Diaminopropane => 3-Aminopropanal. 1,3-Diaminopropane + Oxygen + H2O <=> 3-Aminopropanal + Ammonia + Hydrogen peroxide (R03139, EC 1.4.3.21). Catalysed by primary-amine oxidase: AFA91_12450, AFA91_20820, tynA (AFA91_26910).

Compounds on the reference map, across all species
Acetyl-CoA; L-Aspartate; Malonyl-CoA; beta-Alanine; Propanoyl-CoA; Uracil; L-Histidine; 3-Oxopropanoate; Spermidine; 4-Aminobutanoate; Malonate; Carnosine; 5,6-Dihydrouracil; 4-Aminobutyraldehyde; Spermine; Propynoate; Pantothenate; Propenoyl-CoA; 1,3-Diaminopropane; 3-Hydroxypropanoate; N-Acetyl-beta-alanine; beta-Alanyl-N(pi)-methyl-L-histidine; beta-Alanyl-CoA; 3-Ureidopropionate; D-4'-Phosphopantothenate; Quinolinate; beta-Alanyl-L-arginine; beta-Alanyl-L-lysine; 3-Aminopropanal; 3-Hydroxypropionyl-CoA; beta-Nitropropanoate; 3-Aminopropiononitrile

The pathway described above: beta-Alanine metabolism - Mycolicibacterium goodii
KEGG pathway mgo00410
Class: Metabolism > Metabolism of other amino acids

Related pathways
Fatty acid biosynthesis; Pyrimidine metabolism; Alanine, aspartate and glutamate metabolism; Arginine and proline metabolism; Cyanoamino acid metabolism; Propanoate metabolism; Pantothenate and CoA biosynthesis
